Pathway: Monobactam biosynthesis - Pseudomonas phytophila
KEGG pathway ppao00261
Organism: Pseudomonas phytophila (Prokaryotes > Bacteria > other Gammaproteobacteria > Pseudomonas)
The steps and any description are KEGG's general ones. This genome's genes are matched to them by orthology.
Class: Metabolism > Biosynthesis of other secondary metabolites

Reactions
* L-4-Hydroxyphenylglycine + L-Arginine + L-Serine => Nocardicin G. 5 ATP + 3 L-4-Hydroxyphenylglycine + L-Arginine + L-Serine + H2O <=> 5 AMP + 5 Diphosphate + Nocardicin G + L-4-Hydroxyphenylglycyl-L-arginine (R10880). Catalysed by MbtH protein: K3169_08745.
* L-Aspartate => 4-Phospho-L-aspartate. ATP + L-Aspartate <=> ADP + 4-Phospho-L-aspartate (R00480, EC 2.7.2.4). Catalysed by aspartate kinase: K3169_21400.
* Sulfate => Adenylyl sulfate. ATP + Sulfate <=> Diphosphate + Adenylyl sulfate (R00529, EC 2.7.7.4). Catalysed by bifunctional enzyme CysN/CysC: cysN (K3169_05495); sulfate adenylyltransferase subunit 2: cysD (K3169_05485).
* Pyruvate + L-Aspartate 4-semialdehyde => (2S,4S)-4-Hydroxy-2,3,4,5-tetrahydrodipicolinate. L-Aspartate 4-semialdehyde + Pyruvate <=> (2S,4S)-4-Hydroxy-2,3,4,5-tetrahydrodipicolinate + H2O (R10147, EC 4.3.3.7). Catalysed by 4-hydroxy-tetrahydrodipicolinate synthase: dapA (K3169_08485), dapA (K3169_09435), K3169_12755.
* (2S,4S)-4-Hydroxy-2,3,4,5-tetrahydrodipicolinate => 2,3,4,5-Tetrahydrodipicolinate. 2,3,4,5-Tetrahydrodipicolinate + NAD+ + H2O <=> (2S,4S)-4-Hydroxy-2,3,4,5-tetrahydrodipicolinate + NADH + H+ (R04198, EC 1.17.1.8). Catalysed by 4-hydroxy-tetrahydrodipicolinate reductase: dapB (K3169_25310).
* (2S,4S)-4-Hydroxy-2,3,4,5-tetrahydrodipicolinate => 2,3,4,5-Tetrahydrodipicolinate. 2,3,4,5-Tetrahydrodipicolinate + NADP+ + H2O <=> (2S,4S)-4-Hydroxy-2,3,4,5-tetrahydrodipicolinate + NADPH + H+ (R04199, EC 1.17.1.8). Catalysed by 4-hydroxy-tetrahydrodipicolinate reductase: dapB.
* Tabtoxinine-beta-lactam => N1-Acetyl-tabtoxinine-beta-lactam. Acetyl-CoA + Tabtoxinine-beta-lactam <=> CoA + N1-Acetyl-tabtoxinine-beta-lactam (R10893, EC 2.3.1.-). Catalysed by acetyltransferase: K3169_03965.

Other genes on the map
* asd (K3169_18855): aspartate-semialdehyde dehydrogenase [K00133; EC 1.2.1.11]
